# RNA biosynthesis > RNA polymerase III-dependent transcription > TFIIIc transcription factor complex > component TFC4/Tau131

Organism: Citrus clementina
Source: MapMan bin assignment (PLAZA 5.0)

Genes assigned to this bin (3):
- Ciclev10020572m.g
- LOC18036123 (general transcription factor 3C polypeptide 3)
- LOC18047967 (general transcription factor 3C polypeptide 3)

Identifier: 15.4.4.4
Parent bin: RNA biosynthesis > RNA polymerase III-dependent transcription > TFIIIc transcription factor complex
